Organism: Methanobacterium congolense. Proteins placed by automatic annotation (unreviewed entries).

Sub-pathway: S-adenosyl-L-methionine from L-methionine
Step 1 of 1: methionine adenosyltransferase (EC 2.5.1.6). Genes: mat (MCBB_2252, A0A1D3L586)
  L-methionine + ATP + H2O = S-adenosyl-L-methionine + phosphate + diphosphate [RHEA:21080]

Not placed at a step:
Member: S-methyl-5'-thioadenosine deaminase (EC 3.5.4.31); 5'-deoxyadenosine deaminase (EC 3.5.4.41); S-adenosylhomocysteine deaminase (EC 3.5.4.28); adenosine deaminase (EC 3.5.4.4). Genes: dadD (MCBB_0086, A0A1D3KZ61)
  S-methyl-5'-thioadenosine + H2O + H(+) = S-methyl-5'-thioinosine + NH4(+) [RHEA:25025]
  5'-deoxyadenosine + H2O + H(+) = 5'-deoxyinosine + NH4(+) [RHEA:42892]
  S-adenosyl-L-homocysteine + H2O + H(+) = S-inosyl-L-homocysteine + NH4(+) [RHEA:20716]
  adenosine + H2O + H(+) = inosine + NH4(+) [RHEA:24408]
Member: S-inosyl-L-homocysteine hydrolase (EC 3.13.1.9). Genes: ahcY (MCBB_0574, A0A1D3L0Q7)
  S-inosyl-L-homocysteine + H2O = L-homocysteine + inosine [RHEA:59828]

Pathway: S-adenosyl-L-methionine biosynthesis (amino-acid biosynthesis) in Methanobacterium congolense.
